One subsystem of EMBL GEMs Cellulomonas carbonis T26, a genome-scale metabolic model of Cellulomonas carbonis T26: 3 reactions and 5 genes.
The model file names no subsystems; reactions are grouped by the subsystem or pathway that their identifiers have in BiGG, VMH, KEGG or MetaCyc, so a group may be only a fragment of its pathway.

reaction | equation | compartment | EC | gene rule | PMID
Hydroxyacylglutathione hydrolase | H2O + (R)-S-Lactoylglutathione → Reduced glutathione + H+ + D-Lactate | cytosol | 3.1.2.6 | WP_043602054.1 or WP_043608335.1 | -
Methylglyoxal synthase | Dihydroxyacetone phosphate → Methylglyoxal + Phosphate | cytosol | 4.2.3.3 | WP_043602194.1 (can also be spontaneous) | -
Aldose reductase (methylglyoxal) | H+ + Methylglyoxal + NADPH → Acetol + NADP+ | cytosol | 1.1.1.- | WP_043609875.1 or WP_043610486.1 | -

Genes: WP_043609875.1, WP_043610486.1, WP_043602054.1, WP_043608335.1, WP_043602194.1

Subsystem: Methylglyoxal Metabolism